Inorganic Ion Transport and Metabolism in Chlamydia felis Fe C 56
Subsystem of EMBL GEMs Chlamydia felis Fe C 56, a genome-scale metabolic model of Chlamydia felis Fe C 56. It holds 9 reactions and 3 genes.
The model file names no subsystems; reactions are grouped by the subsystem or pathway that their identifiers have in BiGG, VMH, KEGG or MetaCyc, so a group may be only a fragment of its pathway.

reaction | equation | compartment | EC | gene rule | PMID
CD2tpp: Cadmium (+2) transport in via permease (no H+) | Cadmium [periplasm] -> Cadmium [cytosol] | several | - | - | -
CLt3_2pp: Chloride transport out via proton antiport (2:1) (periplasm) | H+ [cytosol] + 2 Chloride [periplasm] -> 2 Chloride [cytosol] + H+ [periplasm] | several | - | - | -
CU2tpp: Copper transport in via permease (no H+) | Cu2+ [periplasm] -> Cu2+ [cytosol] | several | - | - | -
FE2abcpp: Iron (II) transport via ABC system (periplasm) | ATP [cytosol] + H2O [cytosol] + Fe2+ [periplasm] -> ADP [cytosol] + Fe2+ [cytosol] + H+ [cytosol] + Phosphate [cytosol] | several | - | WP_011458357.1 | -
NH4tpp: Ammonia reversible transport (periplasm) | Ammonium [periplasm] <-> Ammonium [cytosol] | several | - | none (spontaneous) | -
NO3t7pp: Nitrate transport in via nitrite antiport (periplasm) | Nitrite [cytosol] + Nitrate [periplasm] -> Nitrate [cytosol] + Nitrite [periplasm] | several | - | - | -
SO4t2pp: Sulfate transport in via proton symport (periplasm to cytoplasm) | H+ [periplasm] + Sulfate [periplasm] -> H+ [cytosol] + Sulfate [cytosol] | several | - | WP_011457821.1 | -
COBALT2abcpp: Cobalt (Co+2) ABC transporter (periplasm) | ATP [cytosol] + Co2+ [cytosol] + H2O [cytosol] -> ADP [cytosol] + H+ [cytosol] + Phosphate [cytosol] + Co2+ [periplasm] | several | - | WP_011457672.1 | -
COBALT2tpp: Cobalt transport in via permease (no H+) | Co2+ [periplasm] -> Co2+ [cytosol] | several | - | - | -